EMBL GEMs Nocardia thailandica NBRC 100428: Central Metabolism
Organism: Nocardia thailandica NBRC 100428
3 reactions and 2 genes.
The model file names no subsystems; reactions are grouped by the subsystem or pathway that their identifiers have in BiGG, VMH, KEGG or MetaCyc, so a group may be only a fragment of its pathway.

1. Gamma-hydroxybutyrate dehydrogenase (NADPH), EC 1.1.1.-, 1.1.1.
   H+ + NADPH + Succinic semialdehyde ⇌ Gamma-hydroxybutyrate + NADP+  (cytosol)
   Genes: WP_043659457.1

2. Isobutyryl-CoA mutase, EC 5.4.99.13
   Butanoyl-CoA ⇌ Isobutyryl-CoA  (cytosol)

3. Inositol 2-dehydrogenase, EC 1.1.1.18
   Myo-Inositol + NAD+ → H+ + NADH + 2-Inosose  (cytosol)
   Genes: WP_083885260.1